# Biosynthesis of various plant secondary metabolites - Methylocella tundrae
KEGG pathway mtun00999
Organism: Methylocella tundrae (Prokaryotes > Bacteria > Alphaproteobacteria > Methylocella)
The steps and any description are KEGG's general ones. This genome's genes are matched to them by orthology.
Class: Metabolism > Biosynthesis of other secondary metabolites

[Reactions]
- L-Methionine => S-Adenosyl-L-methionine. Orthophosphate + Diphosphate + S-Adenosyl-L-methionine <=> ATP + L-Methionine + H2O (R00177, EC 2.5.1.6). Catalysed by S-adenosylmethionine synthetase: metK (MTUNDRAET4_2491).
- cis-beta-D-Glucosyl-2-hydroxycinnamate => cis-2-Hydroxycinnamate. cis-beta-D-Glucosyl-2-hydroxycinnamate + H2O <=> cis-2-Hydroxycinnamate + D-Glucose (R04998, EC 3.2.1.21). Catalysed by beta-glucosidase: MTUNDRAET4_0844.
- 3-Dehydroshikimate => 3,5-Dehydroshikimate. 3-Dehydroshikimate + NADP+ <=> 3,5-Dehydroshikimate + NADPH + H+ (R12885, EC 1.1.1.25). Catalysed by shikimate dehydrogenase: aroE (MTUNDRAET4_3029).
